# Cytoskeleton organisation > microtubular network > microtubule Tubulin heterodimer formation > gamma-Tubulin Ring Complex (gamma-TuRC) > component GCP6

Organism: Triticum turgidum
Source: MapMan bin assignment (PLAZA 5.0)

Genes assigned to this bin (2):
- TRITD2Bv1G199340
- TRITD2Av1G237510

Identifier: 20.1.2.1.6
Parent bin: Cytoskeleton organisation > microtubular network > microtubule Tubulin heterodimer formation > gamma-Tubulin Ring Complex (gamma-TuRC)
